Pathway: Cationic antimicrobial peptide (CAMP) resistance - Rothia aeria
KEGG pathway raj01503
Organism: Rothia aeria (Prokaryotes > Bacteria > Actinomycetota > Rothia)
Derived from the reference map by orthology, which does not show that the pathway is active here.
Class: Human Diseases > Drug resistance: antimicrobial

## Genes
* RA11412_0495: peptidyl-prolyl cis-trans isomerase [K03767; EC 5.2.1.8]
* RA11412_2137: hypothetical protein [K03367; EC 6.1.1.13]
